Organism: Oryza brachyantha
Source: MapMan bin assignment (PLAZA 5.0)

Genes assigned to this bin (1):
- LOC102716191 (epimerase family protein SDR39U1 homolog, chloroplastic)

MapMan bin: Cell cycle organisation > organelle division > plastid division > regulatory protein (GC1/SulA)
Identifier: 13.6.1.5
Parent bin: Cell cycle organisation > organelle division > plastid division
